MapMan bin: Lipid metabolism > glycerolipid biosynthesis > phosphatidate
Species: Tripterygium wilfordii
Database: MapMan bin assignment (PLAZA 5.0)
Identifier: 5.2.1
Parent bin: Lipid metabolism > glycerolipid biosynthesis
Child terms with annotated genes: Lipid metabolism > glycerolipid biosynthesis > phosphatidate > plastidial phosphatidate biosynthesis (1); Lipid metabolism > glycerolipid biosynthesis > phosphatidate > endoplasmic reticulum phosphatidate biosynthesis (17); Lipid metabolism > glycerolipid biosynthesis > phosphatidate > mitochondrial lysophosphatidate biosynthesis (3); Lipid metabolism > glycerolipid biosynthesis > phosphatidate > diacylglycerol kinase (6); Lipid metabolism > glycerolipid biosynthesis > phosphatidate > lyso-glycerophospholipid acyltransferase (1)

Lipid metabolism > glycerolipid biosynthesis > phosphatidate > plastidial phosphatidate biosynthesis (1):
- TWI09G0649

Lipid metabolism > glycerolipid biosynthesis > phosphatidate > endoplasmic reticulum phosphatidate biosynthesis (17):
- TWI12G0261
- TWI12G1027
- TWI14G1272
- TWI15G0163
- TWI31G0863
- TWI32G1000
- TWI53G0637
- TWI53G1581
- TWI56G0234
- TWI56G1285
- TWI63G1665
- TWI74G0810
- TWI74G0956
- TWI75G1722
- TWI77G0346
- TWI79G0970
- TWI79G1341

Lipid metabolism > glycerolipid biosynthesis > phosphatidate > mitochondrial lysophosphatidate biosynthesis (3):
TWI56G0199, TWI59G0881, TWI63G0581

Lipid metabolism > glycerolipid biosynthesis > phosphatidate > diacylglycerol kinase (6):
TWI34G0095 TWI31G0676 TWI63G0969 TWI36G0169 TWI15G1254 TWI38G1902

Lipid metabolism > glycerolipid biosynthesis > phosphatidate > lyso-glycerophospholipid acyltransferase (1):
TWI75G1807
